Ubiquinone biosynthesis in Pyrolobus fumarii 1A

Genome GCF_000223395.1 (Crenarchaeota); 3 of 9 orthologous groups present.

- UbiA, 4-hydroxybenzoate polyprenyltransferase (COG0382; EC 2.5.1.39): PYRFU_RS04585 (WP_014026468.1, 294 aa), PYRFU_RS07595 (WP_014027077.1, 297 aa)
- UbiD, 3-polyprenyl-4-hydroxybenzoate decarboxylase catalytic subunit (COG0043; EC 4.1.1.98): PYRFU_RS01015 (WP_014025741.1, 417 aa), PYRFU_RS07600 (WP_048191888.1, 495 aa)
- UbiX, 3-polyprenyl-4-hydroxybenzoate decarboxylase partner subunit (COG0163; EC 2.5.1.129): PYRFU_RS07870 (WP_014027137.1, 167 aa)
Not found in this genome: UbiC (COG3161), UbiH (COG0654), AarF (COG0661), UbiG (COG2227), COQ7 (COG2941), COQ4 (COG5031)
